A KEGG organism pathway
Organism: Bartonella apihabitans (Prokaryotes > Bacteria > Alphaproteobacteria > Bartonella)
Genes are placed on KEGG's reference pathway by orthology. The organism may not use every step.

Reactions:
  L-Tyrosine <=> 3-(4-Hydroxyphenyl)pyruvate. L-Tyrosine + 2-Oxoglutarate <=> 3-(4-Hydroxyphenyl)pyruvate + L-Glutamate (R00734, EC 2.6.1.1, 2.6.1.9). Catalysed by aspartate aminotransferase: BBC0178_016050; histidinol-phosphate aminotransferase: BBC0178_007860, BBC0178_022760.
  3-Fumarylpyruvate => Pyruvate + Fumarate. 3-Fumarylpyruvate + H2O <=> Fumarate + Pyruvate (R01085, EC 3.7.1.20). Catalysed by fumarylpyruvate hydrolase: BBC0178_000120.
  2,4-Dihydroxyhept-2-enedioate => Succinate semialdehyde. Succinate semialdehyde + Pyruvate <=> 2,4-Dihydroxyhept-2-enedioate (R01647, EC 4.1.2.52). Catalysed by 4-hydroxy-2-oxoheptanedioate aldolase: BBC0178_022120.
  Succinate semialdehyde => Succinate. Succinate semialdehyde + NAD+ + H2O <=> Succinate + NADH + H+ (R00713, EC 1.2.1.16). Catalysed by succinate-semialdehyde dehydrogenase / glutarate-semialdehyde dehydrogenase: BBC0178_015680.
  Succinate semialdehyde => Succinate. Succinate semialdehyde + NADP+ + H2O <=> Succinate + NADPH + H+ (R00714, EC 1.2.1.16, 1.2.1.79). Catalysed by succinate-semialdehyde dehydrogenase / glutarate-semialdehyde dehydrogenase: BBC0178_015680.
  3,4-Dihydroxyphenylethyleneglycol <=> 3,4-Dihydroxymandelaldehyde. 3,4-Dihydroxyphenylethyleneglycol + NAD+ <=> 3,4-Dihydroxymandelaldehyde + NADH + H+ (R04880, EC 1.1.1.1). Catalysed by alcohol dehydrogenase: BBC0178_010510; alcohol dehydrogenase, propanol-preferring: BBC0178_012160.

The pathway described above: Tyrosine metabolism - Bartonella apihabitans
KEGG pathway bapa00350
Class: Metabolism > Amino acid metabolism
